Protein biosynthesis > organelle machinery > plastidial ribosome > small ribosomal subunit proteome > component psRPS10
Oryza brachyantha, MapMan bin assignment (PLAZA 5.0)

Identifier: 17.7.2.2.10
Parent bin: Protein biosynthesis > organelle machinery > plastidial ribosome > small ribosomal subunit proteome

Genes assigned to this bin (1):
- OB03G17260
